Organism: Homo sapiens
Evidence: text mining, prediction, high-throughput screens or automatic expansion of pathway diagrams; not curated as such by hand

Text-mined or predicted regulation:
- Transcription factors without a cited paper, each regulates transcription of [this gene product]: ADNP, CLOCK, MBD2, REST, SETDB1 [ReMap, DoRothEA confidence D]; MITF, STAT1, ZNF263 [PAZAR, DoRothEA confidence D]

Target: ELFN1
Identifier: P0C7U0
Protein name: Protein ELFN1